Butanoate metabolism - Arvicanthis niloticus (African grass rat)
KEGG pathway anu00650
Organism: Arvicanthis niloticus (African grass rat) (Eukaryotes > Animals > Mammals > Rodents)
Derived from the reference map by orthology, which does not show that the pathway is active here.
Class: Metabolism > Carbohydrate metabolism

## GABA (gamma-Aminobutyrate) shunt (module M00027, complete in this genome)
Step 1: L-Glutamate => 4-Aminobutanoate. L-Glutamate <=> 4-Aminobutanoate + CO2 (R00261, EC 4.1.1.15). Catalysed by glutamate decarboxylase: Gad1 (117703483), Gad2 (117713833).
Step 2: 4-Aminobutanoate <=> Succinate semialdehyde. 4-Aminobutanoate + 2-Oxoglutarate <=> Succinate semialdehyde + L-Glutamate (R01648, EC 2.6.1.19). Catalysed by 4-aminobutyrate aminotransferase / (S)-3-amino-2-methylpropionate transaminase: Abat (117711042).
Step 3: Succinate semialdehyde => Succinate. Succinate semialdehyde + NAD+ + H2O <=> Succinate + NADH + H+ (R00713, EC 1.2.1.24). Catalysed by succinate-semialdehyde dehydrogenase: Aldh5a1 (117714056).

## Ketone body biosynthesis, acetyl-CoA => acetoacetate/3-hydroxybutyrate/acetone (module M00088, partly present)
Step 1: Acetyl-CoA <=> Acetoacetyl-CoA. 2 Acetyl-CoA <=> CoA + Acetoacetyl-CoA (R00238, EC 2.3.1.9). Catalysed by acetyl-CoA C-acetyltransferase: Acat1 (117699323), 117700139, 117700241, Acat1 (143439211), 143440053, 143440056.
Step 2: Acetoacetyl-CoA + Acetyl-CoA => (S)-3-Hydroxy-3-methylglutaryl-CoA. (S)-3-Hydroxy-3-methylglutaryl-CoA + CoA <=> Acetyl-CoA + H2O + Acetoacetyl-CoA (R01978, EC 2.3.3.10). Catalysed by hydroxymethylglutaryl-CoA synthase: Hmgcs2 (117707904), 117717178, Hmgcs1 (117723837).
Step 3: (S)-3-Hydroxy-3-methylglutaryl-CoA => Acetoacetate + Acetyl-CoA. (S)-3-Hydroxy-3-methylglutaryl-CoA <=> Acetyl-CoA + Acetoacetate (R01360, EC 4.1.3.4). Catalysed by hydroxymethylglutaryl-CoA lyase: Hmgcl (117709631), Hmgcll1 (117712343).
Step 4: Acetoacetate <=> (R)-3-Hydroxybutanoate. (R)-3-Hydroxybutanoate + NAD+ <=> Acetoacetate + NADH + H+ (R01361, EC 1.1.1.30). Catalysed by 3-hydroxybutyrate dehydrogenase: Bdh1 (117717787).
Step 5: From the product of step 3: Acetoacetate => Acetone. Reaction R01366. No gene is listed for this step.

## Further reactions
  Acetoacetate <=> Acetoacetyl-CoA. Succinyl-CoA + Acetoacetate <=> Succinate + Acetoacetyl-CoA (R00410, EC 2.8.3.5). Catalysed by 3-oxoacid CoA-transferase: 117708346, 117709040, Oxct1 (117723784).
  Acetoacetate => Acetoacetyl-CoA. ATP + Acetoacetate + CoA <=> AMP + Diphosphate + Acetoacetyl-CoA (R01357, EC 6.2.1.16). Catalysed by acetoacetyl-CoA synthetase: Aacs (117698215), Aacs (143437818).
  Butanoyl-CoA => Crotonoyl-CoA. Butanoyl-CoA + FAD <=> FADH2 + Crotonoyl-CoA (R01175, EC 1.3.8.1). Catalysed by butyryl-CoA dehydrogenase: Acads (117698390), Acads (143437614).
  Butanoic acid => Butanoyl-CoA. ATP + Butanoic acid + CoA <=> AMP + Diphosphate + Butanoyl-CoA (R01176, EC 6.2.1.2). Catalysed by medium-chain acyl-CoA synthetase: Acsm3 (117695649), Acsm5 (117711464), Acsm4 (117716009), Acsm2b (117716709); medium-chain acyl-CoA ligase / lipoate-activating enzyme: Acsm1 (117713913).
  Crotonoyl-CoA <=> (S)-3-Hydroxybutanoyl-CoA. (S)-3-Hydroxybutanoyl-CoA <=> Crotonoyl-CoA + H2O (R03026, EC 4.2.1.17). Catalysed by enoyl-CoA hydratase: Echs1 (117713582); enoyl-CoA hydratase / 3-hydroxyacyl-CoA dehydrogenase / 3,2-trans-enoyl-CoA isomerase: 117702132, Ehhadh (117717517); enoyl-CoA hydratase / long-chain 3-hydroxyacyl-CoA dehydrogenase: Hadha (117716963).
  (S)-3-Hydroxybutanoyl-CoA <=> Acetoacetyl-CoA. (S)-3-Hydroxybutanoyl-CoA + NAD+ <=> Acetoacetyl-CoA + NADH + H+ (R01975, EC 1.1.1.35). Catalysed by enoyl-CoA hydratase / 3-hydroxyacyl-CoA dehydrogenase / 3,2-trans-enoyl-CoA isomerase: 117702132, Ehhadh.
  2-Oxoglutarate => 2-Hydroxyglutarate. 2-Hydroxyglutarate + FAD <=> 2-Oxoglutarate + FADH2 (R03534, EC 1.1.99.2). Catalysed by 2-hydroxyglutarate dehydrogenase: 117715708, L2hgdh (117717300).

## Modules complete in this genome
  GABA (gamma-Aminobutyrate) shunt (M00027)
